# Pantothenate and CoA biosynthesis - Thermaerobacter composti
KEGG pathway tcp00770
Organism: Thermaerobacter composti (Prokaryotes > Bacteria > Clostridia > Thermaerobacter)
The steps and any description are KEGG's general ones. This genome's genes are matched to them by orthology.
Only part of this genome's gene assignments is listed here.
Class: Metabolism > Metabolism of cofactors and vitamins

[Pantothenate biosynthesis, valine/L-aspartate => pantothenate (module M00119, complete in this genome)]
1) L-Valine <=> 3-Methyl-2-oxobutanoic acid. L-Valine + 2-Oxoglutarate <=> 3-Methyl-2-oxobutanoic acid + L-Glutamate (R01214, EC 2.6.1.42). Catalysed by branched-chain amino acid aminotransferase: ilvE (Q5761_11115).
2) 3-Methyl-2-oxobutanoic acid => 2-Dehydropantoate. 5,10-Methylenetetrahydrofolate + 3-Methyl-2-oxobutanoic acid + H2O <=> Tetrahydrofolate + 2-Dehydropantoate (R01226, EC 2.1.2.11). Catalysed by 3-methyl-2-oxobutanoate hydroxymethyltransferase: panB (Q5761_01675).
3) 2-Dehydropantoate <=> (R)-Pantoate. (R)-Pantoate + NADP+ <=> 2-Dehydropantoate + NADPH + H+ (R02472, EC 1.1.1.169). Catalysed by 2-dehydropantoate 2-reductase: Q5761_05465, Q5761_06880.
4) New starting compound: L-Aspartate => beta-Alanine. L-Aspartate <=> beta-Alanine + CO2 (R00489, EC 4.1.1.11). Catalysed by aspartate 1-decarboxylase: Q5761_03665.
5) (R)-Pantoate + beta-Alanine => Pantothenate. ATP + (R)-Pantoate + beta-Alanine <=> AMP + Diphosphate + Pantothenate (R02473, EC 6.3.2.1). Catalysed by pantoate--beta-alanine ligase: panC (Q5761_01680).

[Coenzyme A biosynthesis, pantothenate => CoA (module M00120, complete in this genome)]
1) Pantothenate => D-4'-Phosphopantothenate. ATP + Pantothenate <=> ADP + D-4'-Phosphopantothenate (R03018, EC 2.7.1.33). Catalysed by type III pantothenate kinase: Q5761_00520.
2) D-4'-Phosphopantothenate => (R)-4'-Phosphopantothenoyl-L-cysteine. CTP + D-4'-Phosphopantothenate + L-Cysteine <=> CMP + Diphosphate + (R)-4'-Phosphopantothenoyl-L-cysteine (R04231, EC 6.3.2.5). Catalysed by phosphopantothenoylcysteine decarboxylase / phosphopantothenate---cysteine ligase: coaBC (Q5761_04510).
3) (R)-4'-Phosphopantothenoyl-L-cysteine => Pantetheine 4'-phosphate. (R)-4'-Phosphopantothenoyl-L-cysteine <=> Pantetheine 4'-phosphate + CO2 (R03269, EC 4.1.1.36). Catalysed by phosphopantothenoylcysteine decarboxylase / phosphopantothenate---cysteine ligase: coaBC.
4) Pantetheine 4'-phosphate <=> Dephospho-CoA. ATP + Pantetheine 4'-phosphate <=> Diphosphate + Dephospho-CoA (R03035, EC 2.7.7.3). Catalysed by pantetheine-phosphate adenylyltransferase: coaD (Q5761_04605).
5) Dephospho-CoA => CoA. ATP + Dephospho-CoA <=> ADP + CoA (R00130, EC 2.7.1.24). Catalysed by dephospho-CoA kinase: coaE (Q5761_01980).

[Further reactions]
  3-Aminopropanal => beta-Alanine. 3-Aminopropanal + NAD+ + H2O <=> beta-Alanine + NADH + H+ (R00904, EC 1.2.1.3). Catalysed by aldehyde dehydrogenase (NAD+): Q5761_07790.
  Pantetheine 4'-phosphate <=> Dephospho-CoA. Dephospho-CoA + H2O <=> Pantetheine 4'-phosphate + AMP (R03036, EC 3.6.1.9). Catalysed by nucleoside triphosphate diphosphatase: mazG (Q5761_00275).
  CoA + Apo-[acyl-carrier protein] => Acyl-carrier protein + Adenosine 3',5'-bisphosphate. CoA + Apo-[acyl-carrier protein] <=> Adenosine 3',5'-bisphosphate + Acyl-carrier protein (R01625, EC 2.7.8.7). Catalysed by holo-[acyl-carrier protein] synthase: Q5761_01145.
  Pyruvate => (S)-2-Acetolactate. (S)-2-Acetolactate + CO2 <=> 2 Pyruvate (R00226, EC 2.2.1.6). Catalysed by acetolactate synthase I/II/III large subunit: Q5761_00915, ilvB (Q5761_09120); acetolactate synthase I/III small subunit: ilvN (Q5761_09085).
  (S)-2-Acetolactate => (R)-2,3-Dihydroxy-3-methylbutanoate. (R)-2,3-Dihydroxy-3-methylbutanoate + NADP+ <=> (S)-2-Acetolactate + NADPH + H+ (R04439, EC 1.1.1.86). Catalysed by ketol-acid reductoisomerase: ilvC (Q5761_09090).
  (R)-2,3-Dihydroxy-3-methylbutanoate => 3-Methyl-2-oxobutanoic acid. (R)-2,3-Dihydroxy-3-methylbutanoate <=> 3-Methyl-2-oxobutanoic acid + H2O (R04441, EC 4.2.1.9). Catalysed by dihydroxy-acid dehydratase: ilvD (Q5761_09115).
  5,6-Dihydrouracil => 3-Ureidopropionate. 5,6-Dihydrouracil + H2O <=> 3-Ureidopropionate (R02269, EC 3.5.2.2). Catalysed by dihydropyrimidinase: Q5761_09125.
  Pantetheine => Pantetheine 4'-phosphate. ATP + Pantetheine <=> ADP + Pantetheine 4'-phosphate (R02971, EC 2.7.1.33). Catalysed by type III pantothenate kinase: Q5761_00520.
  N-((R)-Pantothenoyl)-L-cysteine => (R)-4'-Phosphopantothenoyl-L-cysteine. ATP + N-((R)-Pantothenoyl)-L-cysteine <=> ADP + (R)-4'-Phosphopantothenoyl-L-cysteine (R04391, EC 2.7.1.33). Catalysed by type III pantothenate kinase: Q5761_00520.

[Modules complete in this genome]
  Valine/isoleucine biosynthesis, pyruvate => valine / 2-oxobutanoate => isoleucine (M00019)
  Pantothenate biosynthesis, valine/L-aspartate => pantothenate (M00119)
  Coenzyme A biosynthesis, pantothenate => CoA (M00120)
